Chromatin organisation > nucleosome remodeling > ISWI chromatin remodeling complexes > ISWI-CDD complex > component DDR
Daucus carota, MapMan bin assignment (PLAZA 5.0)

Identifier: 12.4.2.4.1
Parent bin: Chromatin organisation > nucleosome remodeling > ISWI chromatin remodeling complexes > ISWI-CDD complex

Genes assigned to this bin (8):
DCAR_017210, DCAR_026088, DCAR_017450, DCAR_017213, DCAR_016526, DCAR_031276, DCAR_015516, DCAR_006253
